# Protein processing in endoplasmic reticulum - Mollisia scopiformis
KEGG pathway psco04141
Organism: Mollisia scopiformis (Eukaryotes > Fungi > Ascomycetes > Leotiomycetes)
Genes are placed on KEGG's reference pathway by orthology. The organism may not use every step.
Class: Genetic Information Processing > Folding, sorting and degradation

The endoplasmic reticulum (ER) is a subcellular organelle where proteins are folded with the help of lumenal chaperones. Newly synthesized peptides enter the ER via the sec61 pore and are glycosylated. Correctly folded proteins are packaged into transport vesicles that shuttle them to the Golgi complex. Misfolded proteins are retained within the ER lumen in complex with molecular chaperones. Proteins that are terminally misfolded bind to BiP and are directed toward degradation through the proteasome in a process called ER-associated degradation (ERAD). Accumulation of misfolded proteins in the ER causes ER stress and activates a signaling pathway called the unfolded protein response (UPR). In certain severe situations, however, the protective mechanisms activated by the UPR are not sufficient to restore normal ER function and cells die by apoptosis.

## Interactions and regulation (reference wiring, genes placed by orthology)
* Key: -> activation, -| inhibition, => induced expression, =| repressed expression, --- binding, -+- dissociation, ..> indirect effect, -/- lost interaction, ... state change.
* LY89DRAFT_715989 [SEC13]/LY89DRAFT_644303 [SEC31] --- LY89DRAFT_609048 [SEC23]/LY89DRAFT_649724 [SEC24]/LY89DRAFT_686456 [SEC24]; LY89DRAFT_681780 [SAR1]
* LY89DRAFT_693048 [ERO1LB] -> LY89DRAFT_665735 [PDIA1] group (LY89DRAFT_665735 [PDIA1], LY89DRAFT_680405 [PDIA1], LY89DRAFT_685388 [PDIA1], LY89DRAFT_750954 [PDIA1], LY89DRAFT_766072 [PDIA1], LY89DRAFT_97094 [PDIA1], LY89DRAFT_605486 [PDIA6], LY89DRAFT_704819 [PDIA6], LY89DRAFT_684839 [EPS1])
* LY89DRAFT_679388 [BCAP31] --- LY89DRAFT_469649 [SEC61A]/LY89DRAFT_690849 [SEC61B]/LY89DRAFT_691748 [SEC61G]
* LY89DRAFT_709976 [UBXN1_4]/LY89DRAFT_684533 [NSFL1C] --- LY89DRAFT_681302 [VCP]
* LY89DRAFT_679299 [NPLOC4] --- LY89DRAFT_681302 [VCP]; LY89DRAFT_701554 [UFD1]

## Genes
* LY89DRAFT_469649: protein transport protein SEC61 alpha subunit [K10956]
* LY89DRAFT_690849: Pre protein translocase Sec Sec61-beta subunit [K09481]
* LY89DRAFT_691748: secE/sec61-gamma protein [K07342]
* LY89DRAFT_596174: translocation protein [K12275]
* LY89DRAFT_427009: uncharacterized protein [K09540]
* LY89DRAFT_696199: oligosaccharyltransferase alpha subunit [K12666]
* LY89DRAFT_701125: uncharacterized protein [K12667]
* LY89DRAFT_680410: defender against death DAD protein [K12668]
* LY89DRAFT_95374: uncharacterized protein [K12669]
* LY89DRAFT_788036: dolichyl-diphosphooligosaccharide--protein glycosyltransferase-like protein 48 kDa subunit [K12670]
* LY89DRAFT_679993: uncharacterized protein [K00730]
* LY89DRAFT_625745: STT3 subunit of Oligosaccharyl transferase [K07151; EC 2.4.99.18]
* LY89DRAFT_625006: glycoside hydrolase family 63 protein [K01228; EC 3.2.1.106]
* LY89DRAFT_700408: putative nucleotide exchange factor SIL1 [K14001]
* LY89DRAFT_681063: actin-like ATPase domain-containing protein [K09486]
* LY89DRAFT_209846: heat shock protein 70 [K09490; EC 5.6.1.10]
* LY89DRAFT_578259: actin-like ATPase domain-containing protein [K09490; EC 5.6.1.10]
* LY89DRAFT_598436: HSP70-domain-containing protein [K09490; EC 5.6.1.10]
* LY89DRAFT_655323: TPR-like protein [K09523]
* LY89DRAFT_587680: DnaJ-domain-containing protein [K14002]
* LY89DRAFT_615570: putative glucosidase 2 subunit alpha [K05546; EC 3.2.1.207]
* LY89DRAFT_611090: putative glucosidase 2 subunit beta [K08288]
* LY89DRAFT_762409: calnexin precursor [K08054]
* LY89DRAFT_444090: glycoside hydrolase [K01230; EC 3.2.1.113]
* LY89DRAFT_604616: putative mannosyl-oligosaccharide alpha-1,2-mannosidase [K01230; EC 3.2.1.113]
* LY89DRAFT_615756: putative endoplasmic reticulum mannosyl-oligosaccharide 1,2-alpha-mannosidase [K01230; EC 3.2.1.113]
* LY89DRAFT_626405: seven-hairpin glycosidase [K01230; EC 3.2.1.113]
* LY89DRAFT_633806: glycoside hydrolase [K01230; EC 3.2.1.113]
* LY89DRAFT_660866: glycoside hydrolase family 47 protein [K01230; EC 3.2.1.113]
* LY89DRAFT_698401: seven-hairpin glycosidase [K01230; EC 3.2.1.113]
* LY89DRAFT_745597: putative mannosyl-oligosaccharide alpha-1,2-mannosidase 1B [K01230; EC 3.2.1.113]
* LY89DRAFT_295383: family 47 glycosyl hydrolase [K23741; EC 3.2.1.209]
* LY89DRAFT_367868: lectin family integral membrane protein-like protein [K10082]
* LY89DRAFT_613273: concanavalin A-like lectin/glucanase [K10080]
* LY89DRAFT_681780: GTP-binding protein [K07953; EC 3.6.5.-]
* LY89DRAFT_715989: transport protein-like protein SEC13 [K14004]
* LY89DRAFT_644303: uncharacterized protein [K14005]
* LY89DRAFT_609048: Sec23/Sec24 trunk domain-containing protein [K14006]
* LY89DRAFT_649724: uncharacterized protein [K14007]
* LY89DRAFT_686456: uncharacterized protein [K14007]
* LY89DRAFT_783935: uncharacterized protein [K11718; EC 2.4.1.-]
* LY89DRAFT_665735: uncharacterized protein [K09580; EC 5.3.4.1]
* LY89DRAFT_680405: disulfide isomerase-like protein [K09580; EC 5.3.4.1]
* LY89DRAFT_685388: thioredoxin-like protein [K09580; EC 5.3.4.1]
* LY89DRAFT_750954: thioredoxin-domain-containing protein [K09580; EC 5.3.4.1]
* LY89DRAFT_766072: thioredoxin-like protein [K09580; EC 5.3.4.1]
* LY89DRAFT_97094: uncharacterized protein [K09580; EC 5.3.4.1]
* LY89DRAFT_605486: thioredoxin-domain-containing protein [K09584; EC 5.3.4.1]
* LY89DRAFT_704819: disulfide isomerase [K09584; EC 5.3.4.1]
* LY89DRAFT_684839: thioredoxin-like protein [K13996; EC 5.3.4.1]
* LY89DRAFT_693048: endoplasmic oxidoreductin [K10976; EC 1.8.4.-]
* LY89DRAFT_648441: uncharacterized protein [K10088]
* LY89DRAFT_679388: BAP31 domain-containing protein [K14009]
* LY89DRAFT_641363: ER-associated proteolytic system protein-like protein Der1 [K13989]
* LY89DRAFT_705709: Der1-like family protein [K13989]
* LY89DRAFT_706486: uncharacterized protein [K13989]
* LY89DRAFT_709976: uncharacterized protein [K24348]
* LY89DRAFT_684533: SEP-domain-containing protein [K14012]
* LY89DRAFT_681302: AAA ATPase [K13525]
* LY89DRAFT_679299: nuclear protein localization protein 4 [K14015]
* LY89DRAFT_701554: putative ubiquitin fusion degradation protein 1 [K14016]
* LY89DRAFT_604922: heat shock protein SSB [K03283]
* LY89DRAFT_681232: putative heat shock 70 kDa protein 2 [K03283]
* LY89DRAFT_638358: DnaJ-domain-containing protein [K09503]
* LY89DRAFT_693690: DnaJ-domain-containing protein [K09503]
* LY89DRAFT_688553: DUF1977-domain-containing protein [K09518]
* LY89DRAFT_577706: heat shock protein 90 [K04079]
* LY89DRAFT_580233: Fes1-domain-containing protein [K09562]
* LY89DRAFT_563843: HSP20-like chaperone [K13993]
* LY89DRAFT_708415: zinc finger protein [K13719; EC 3.1.2.-]
* LY89DRAFT_628664: putative polyubiquitin binding protein [K14018]
* LY89DRAFT_623137: UV excision repair protein Rad23 [K10839]
* LY89DRAFT_12460: ubiquitin-domain-containing protein [K04523]
* LY89DRAFT_2036: uncharacterized protein [K01456; EC 3.5.1.52]
* LY89DRAFT_786216: uncharacterized protein [K10597; EC 2.3.2.27]
* LY89DRAFT_650210: uncharacterized protein [K03237]
* LY89DRAFT_312690: uncharacterized protein [K08852; EC 2.7.11.1, 3.1.26.-]
* LY89DRAFT_683143: uncharacterized protein [K10661; EC 2.3.2.27]
* LY89DRAFT_690008: UBC-like protein [K10578; EC 2.3.2.23]
* LY89DRAFT_611235: ubiquitin-conjugating enzyme E2 6 [K04554; EC 2.3.2.23]
* LY89DRAFT_62953: ubiquitin-conjugating enzyme E2 [K10575; EC 2.3.2.23]
* LY89DRAFT_644970: ubiquitin-conjugating enzyme [K04555; EC 2.3.2.23]
* LY89DRAFT_596484: uncharacterized protein [K14022]
* LY89DRAFT_419606: uncharacterized protein [K10601; EC 2.3.2.27]
* LY89DRAFT_711455: HCP-like protein [K14026]
* LY89DRAFT_589169: ubiquitin-conjugating enzyme [K06689; EC 2.3.2.23]
* LY89DRAFT_688943: E3 ubiquitin-protein ligase RBX1 [K03868; EC 2.3.2.32]
* LY89DRAFT_684868: putative Cullin-1 [K03347]
* LY89DRAFT_468228: E3 ubiquitin ligase SCF complex, Skp subunit [K03094]
